Pathway: VEGF signaling pathway - Equus przewalskii (Przewalski's horse)
KEGG pathway epz04370
Organism: Equus przewalskii (Przewalski's horse) (Eukaryotes > Animals > Mammals > Perissodactyla)
Projected from a reference pathway through KEGG orthologs, so not all of it need apply to this organism.
Class: Environmental Information Processing > Signal transduction

Interactions and regulation (reference wiring, genes placed by orthology)
VEGFA activates KDR.
KDR activates SH2D2A and PLCG1.
PLCG1 binds SH2D2A.

Genes
VEGFA (103548136): vascular endothelial growth factor [K05448]
KDR (103554974): kinase insert domain receptor [K05098; EC 2.7.10.1]
SH2D2A (103548861): SH2 domain-containing protein 2A-like [K08273]
PLCG1 (103562208): phospholipase [K01116; EC 3.1.4.11]
